β-alanine biosynthesis II

Organism: Zea mays CML228
Source: MaizeGDB_E2P2_CML228 E2P2 pathway table (computationally predicted pathway/genome database)

Identifier: PWY-3941
Synonyms: β-alanine biosynthesis from proprionate
Pathway class: β Alanine Biosynthesis
Evidence in the reference record: curator inference

Summary (from the reference record of this pathway):
General information: The existence of a biosynthetic pathway from propionate leading to the formation of β-alanine has been shown to exist in bacteria and plants [PMID 13905315]. In several plants, the synthesis of β-alanine from propionate has been shown by radiotracer ([14C]-propionate) experiments [PMID 13905315]. The exact intermediate steps of the biosynthesis are uncertain and almost no enzyme information is available for this pathway at the time of this review.

Steps:
1. coenzyme A + propanoate + ATP => propanoyl-CoA + diphosphate + AMP (EC 6.2.1.17; PROPIONATE--COA-LIGASE-RXN)
   enzyme: propionate--CoA ligase, encoded by Zm00022ab317260
2. propanoyl-CoA + an oxidized electron-transfer flavoprotein + H+ => acryloyl-CoA + a reduced electron-transfer flavoprotein (EC 1.3.8.1; PROPCOASYN-RXN)
   no enzyme is linked to this step in the database
3. acryloyl-CoA + H2O <=> 3-hydroxypropanoyl-CoA (EC 4.2.1.116; RXN-6383)
   no enzyme is linked to this step in the database
4. 3-hydroxypropanoyl-CoA + H2O => H+ + 3-hydroxypropanoate + coenzyme A (EC 3.1.2.4; RXN-6384)
   enzyme: 3-hydroxyisobutyryl-CoA hydrolase, encoded by Zm00022ab022780, Zm00022ab117320, Zm00022ab117560, Zm00022ab117610, Zm00022ab117680, Zm00022ab154950, Zm00022ab324270, Zm00022ab391120, Zm00022ab415910
5. 3-hydroxypropanoate + NAD+ => 3-oxopropanoate + NADH + H+ (EC 1.1.1.59; 3-HYDROXYPROPIONATE-DEHYDROGENASE-RXN)
   no enzyme is linked to this step in the database
6. 3-oxopropanoate + L-alanine => β-alanine + pyruvate (EC 2.6.1.18; 2.6.1.18-RXN)
   no enzyme is linked to this step in the database

Genes (10): Zm00022ab317260, Zm00022ab022780, Zm00022ab117320, Zm00022ab117560, Zm00022ab117610, Zm00022ab117680, Zm00022ab154950, Zm00022ab324270, Zm00022ab391120, Zm00022ab415910
